One subsystem of Gut microbiome atlas model msp_1869, a genome-scale metabolic model of unclassified Holdemanella (metagenomic species pangenome msp_1869): 13 reactions.
The model file names no subsystems; reactions are grouped by the subsystem or pathway that their identifiers have in BiGG, VMH, KEGG or MetaCyc, so a group may be only a fragment of its pathway.

- ATP + L-Alanine + H+ + tRNA(Ala) -> PPi + AMP + L-Alanyl-tRNA in the cytosol. L-Alanine:tRNA(Ala) ligase (AMP-forming) (EC 6.1.1.7), no gene assigned.
- ATP + L-Arginine + H+ + tRNA(Arg) -> PPi + AMP + L-Arginyl-tRNA in the cytosol. L-Arginine:tRNA(Arg) ligase (AMP-forming) (EC 6.1.1.19), no gene assigned.
- ATP + H+ + L-Asparagine + tRNA(Asn) -> PPi + AMP + Asn-tRNA(Asn) in the cytosol. L-Asparagine:tRNA(Asn) ligase (AMP-forming) (EC 6.1.1.22), no gene assigned.
- ATP + H+ + L-Cysteine + tRNA(Cys) -> PPi + AMP + L-Cysteinyl-tRNA(Cys) in the cytosol. L-Cysteine:tRNA(Cys) ligase (AMP-forming) (EC 6.1.1.16), no gene assigned.
- ATP + Glycine + H+ + tRNA(Gly) -> PPi + AMP + Glycyl-tRNA(Gly) in the cytosol. Glycine:tRNA(Gly) ligase (AMP-forming) (EC 6.1.1.14), no gene assigned.
- ATP + H+ + L-Histidine + tRNA(His) -> PPi + AMP + L-Histidyl-tRNA(His) in the cytosol. L-Histidine:tRNA(His) ligase (AMP-forming) (EC 6.1.1.21), no gene assigned.
- ATP + H+ + L-Isoleucine + tRNA(Ile) -> PPi + AMP + L-Isoleucyl-tRNA(Ile) in the cytosol. L-Isoleucine:tRNA(Ile) ligase (AMP-forming) (EC 6.1.1.5), no gene assigned.
- ATP + H+ + L-Leucine + tRNA(Leu) -> PPi + AMP + L-Leucyl-tRNA in the cytosol. L-Leucine:tRNA(Leu) ligase (AMP-forming) (EC 6.1.1.4), no gene assigned.
- ATP + L-Methionine + H+ + tRNA(Met) -> PPi + AMP + L-Methionyl-tRNA in the cytosol. L-Methionine:tRNAMet ligase (AMP-forming) (EC 6.1.1.10), no gene assigned.
- ATP + L-Phenylalanine + H+ + tRNA(Phe) -> PPi + AMP + L-Phenylalanyl-tRNA(Phe) in the cytosol. L-Phenylalanine:tRNA(Ala) ligase (AMP-forming) (EC 6.1.1.20), no gene assigned.
- ATP + H+ + L-Proline + tRNA(Pro) -> PPi + AMP + L-Prolyl-tRNA(Pro) in the cytosol. L-Proline:tRNA(Pro) ligase (AMP-forming) (EC 6.1.1.15), no gene assigned.
- ATP + L-Tryptophan + H+ + tRNA(Trp) -> PPi + AMP + L-Tryptophanyl-tRNA(Trp) in the cytosol. L-Tryptophan -tRNA(Trp) ligase (AMP-forming) (EC 6.1.1.2), no gene assigned.
- ATP + L-Aspartate + H+ + tRNA(Asp) -> PPi + AMP + L-Aspartyl-tRNA(Asp) in the cytosol. L-Aspartate:tRNA(Asp) ligase (AMP-forming) (EC 6.1.1.12, 6.1.1.23), no gene assigned.

Subsystem: Aminoacyl-tRNA biosynthesis